Heparin biosynthesis in Donacobius atricapilla

Class: Glycan metabolism. Proteins placed by automatic annotation (unreviewed entries).

Member: heparosan-N-sulfate-glucuronate 5-epimerase (EC 5.1.3.17). Genes: Glce (DONATR_R02904, A0A851IWD2)
  [heparosan-N-sulfate](n) = [heparan-N-sulfate](n) [RHEA:20197]
Member: [heparan sulfate]-glucosamine N-sulfotransferase (EC 2.8.2.8). Genes: Ndst1 (DONATR_R10610, A0A851J2S8)
  alpha-D-glucosaminyl-[heparan sulfate](n) + 3'-phosphoadenylyl sulfate = N-sulfo-alpha-D-glucosaminyl-[heparan sulfate](n) + adenosine 3',5'-bisphosphate + 2 H(+) [RHEA:21980]
Other members. Genes: Ndst2 (DONATR_R07793, A0A851JF29), Ndst4 (DONATR_R13780, A0A851JMY8)
